Regulation of actin cytoskeleton - Callithrix jacchus (white-tufted-ear marmoset)
KEGG pathway cjc04810
Organism: Callithrix jacchus (white-tufted-ear marmoset) (Eukaryotes > Animals > Mammals > Primates)
The steps and any description are KEGG's general ones. This genome's genes are matched to them by orthology.
Class: Cellular Processes > Cell motility

## Interactions and regulation (reference wiring, genes placed by orthology)
Key: -> activation, -| inhibition, => induced expression, =| repressed expression, --- binding, -+- dissociation, ..> indirect effect, -/- lost interaction, ... state change.
1-Acyl-sn-glycerol 3-phosphate -> LPAR1 group (LPAR1, LPAR2, LPAR4, LPAR5)
LPAR1 group -> GNA12/GNA13
GNA12/GNA13 -> ARHGEF1/ARHGEF12
ARHGEF1/ARHGEF12 -> RHOA/100404129 [RHOA]
RHOA/100404129 [RHOA] -> ROCK1/ROCK2; DIAPH1/DIAPH2
RHOA/100404129 [RHOA] -| RAC1 group (RAC1, RAC2, RAC3, 100895294 [RAC1])
RAC1 group -> IQGAP1/IQGAP3/IQGAP2; BAIAP2; PAK1 group (PAK1, PAK2, PAK3, PAK4, PAK5, PAK6)
RAC1 group -| the complex of ABI2 + NCKAP1/NCKAP1L + CYFIP2/CYFIP1
PAK1 group phosphorylates ARHGEF6/ARHGEF7 and LIMK1/LIMK2
PAK1 group -| MYLK4 group (MYLK4, MYLK2, MYLK3, MYLK) (phosphorylation)
ARHGEF6/ARHGEF7 -> GIT1; RAC1 group
ARHGEF6/ARHGEF7 -| ARHGEF1/ARHGEF12
GIT1 -| PXN
MYLK4 group phosphorylates MYL2 group (MYL2, MYL5, MYL7, MYL9, MYL10, MYL12B, MYL11, 100402498 [MYL9], LOC100410505)
LIMK1/LIMK2 -| CFL2/CFL1 (phosphorylation)
the complex of ABI2 + NCKAP1/NCKAP1L + CYFIP2/CYFIP1 -| the complex of WASF1 + BRK1/100407108 [C3ORF10]
the complex of WASF1 + BRK1/100407108 [C3ORF10] -> ACTR2 group (ACTR2, ACTR3, ACTR3B, ARPC1B, ARPC1A, ARPC2, ARPC3, ARPC4, ARPC5L, ARPC5, 100402441 [ARPC1A_B], 128932462 [ARPC1A_B], 100398433 [ARPC3], 100399283 [ARPC3], 100406997 [ARPC3], 100409219 [ARPC3], 128929325 [ARPC3])
BAIAP2 -> WASF2
WASF2 -> ACTR2 group
ROCK1/ROCK2 -> MYL2 group
ROCK1/ROCK2 phosphorylates SLC9A1, PIP5K1C group (PIP5K1C, PIP5K1B, PIP5K1A, PIP4K2B, PIP4K2A, PIP4K2C, PIKFYVE) and LIMK1/LIMK2
ROCK1/ROCK2 -| PPP1CA group (PPP1CA, PPP1CB, PPP1CC, PPP1R12A, PPP1R12B, PPP1R12C, 100410496 [PPP1C], 100391612 [PPP1C]) (phosphorylation)
PIP5K1C group is linked to VCL and ACTN4/ACTN1 via 1-Phosphatidyl-D-myo-inositol 4,5-bisphosphate/1-Phosphatidyl-1D-myo-inositol 3,4-bisphosphate
SLC9A1 -> EZR group (EZR, KIAA1586, RDX, MSN)
PPP1CA group -| MYL2 group (dephosphorylation)
DIAPH1/DIAPH2 -> PFN4 group (PFN4, PFN3, PFN2, PFN1)
CXCL12 -> CXCR4
CXCR4 -> GNA12/GNA13
F2 -> F2R
F2R -> GNA12/GNA13
INS -> INSRR group (INSRR, EGFR, FGFR1, FGFR2, FGFR3, FGFR4, PDGFRA, PDGFRB)
INSRR group -> SOS1/SOS2
SOS1/SOS2 -> HRAS group (HRAS, KRAS, NRAS, RRAS, RRAS2, MRAS, 108591807 [NRAS], 100386626 [RRAS2], 100400537 [RRAS2], 128931276 [RRAS2])
HRAS group -> ARAF group (ARAF, BRAF, RAF1, MOS); PIK3CA group (PIK3CA, PIK3CB, PIK3CD, PIK3R2, PIK3R1, PIK3R3); ARHGEF6
ARAF group phosphorylates MAP2K1/MAP2K2
MAP2K1/MAP2K2 phosphorylates MAPK1/MAPK3
MAPK1/MAPK3 -| ROCK1/ROCK2 (phosphorylation)
ARHGEF6 -> RAC1 group
EGF group (EGF, FGF1, FGF2, FGF7, FGF4, FGF17, FGF3, FGF20, FGF5, FGF18, FGF10, FGF22, FGF9, FGF6, FGF16, FGF19, FGF21, FGF23, PDGFA, PDGFB, PDGFC, PDGFD, LOC100398595) -> INSRR group
FN1 -> ITGA1 group (ITGA1, ITGA2, ITGA2B, ITGA3, ITGA4, ITGA5, ITGA6, ITGA7, ITGA8, ITGA9, ITGA10, ITGA11, ITGAV, ITGAL, ITGAM, ITGAX, ITGAD, ITGB1, ITGB2, ITGB3, ITGB4, ITGB5, ITGB6, ITGB7, ITGB8)
ITGA1 group -> SRC; the complex of CRKL/CRK + BCAR1 + PTK2
SRC phosphorylates ARHGAP35
ARHGAP35 -| RHOA/100404129 [RHOA]
the complex of CRKL/CRK + BCAR1 + PTK2 -> DOCK1
DOCK1 -> RAC1 group
Acetylcholine -> BDKRB1 group (BDKRB1, BDKRB2, CHRM1, CHRM2, CHRM3, CHRM4, CHRM5)
BDKRB1 group -> GNG14/GNG12
GNG14/GNG12 -> FGD1/FGD3; PAK1 group
FGD1/FGD3 -> CDC42
CDC42 -> PAK1 group; IQGAP1/IQGAP3/IQGAP2; DIAPH3; WASL
DIAPH3 -> BAIAP2
BAIAP2 -> ENAH
WASL -> ACTR2 group
KNG1 -> BDKRB1 group
C5 group (C5, C6, C7, C8A, C8B, C8G, C9) -> AKT1/AKT3/AKT2
AKT1/AKT3/AKT2 -> RGCC (phosphorylation)
RGCC -> RHOA/100404129 [RHOA]
VAV2 group (VAV2, VAV1, VAV3, TIAM1) is linked to PIK3CA group via Phosphatidylinositol-3,4,5-trisphosphate
VAV2 group -> RAC1 group
APC2/APC -> ARHGEF4/SPATA13
ARHGEF4/SPATA13 -> RAC1 group
ACTG1 group (ACTG1, ACTB, 100398645 [ACTB_G1], 100404409 [ACTB_G1], 100406907 [ACTB_G1], 100410882 [ACTB_G1], 100412618 [ACTB_G1], 100388094 [ACTB_G1], 100401391 [ACTB_G1], 118150586 [ACTB_G1]) --- ACTR2 group
ACTG1 group --- CFL2/CFL1; PFN4 group; TMSB4X group (TMSB4X, 100410377 [TMSB4], LOC103794171, LOC100392150, LOC100399497, 103787614 [TMSB4], LOC103787919, LOC103788967, LOC118153797)
SSH3/SSH1/SSH2 dephosphorylates CFL2/CFL1
MYH9 group (MYH9, MYH11, MYH14, MYH10) --- ACTG1 group; MYL2 group
VCL is linked to PIP5K1C group via 1-Phosphatidyl-D-myo-inositol 4,5-bisphosphate/1-Phosphatidyl-1D-myo-inositol 3,4-bisphosphate
PIP5K1C group -| GSN/SCIN/100410236 [GSN]

## Genes
LPAR1 (100414340): lysophosphatidic acid receptor 1 isoform X1 [K04289]
LPAR2 (100391457): lysophosphatidic acid receptor 2 [K04291]
LPAR4 (100395819): lysophosphatidic acid receptor 4 [K04275]
LPAR5 (100413340): lysophosphatidic acid receptor 5 [K08390]
CXCL12 (100402880): stromal cell-derived factor 1 isoform X1 [K10031]
CXCR4 (100406954): C-X-C chemokine receptor type 4 [K04189]
F2 (100386446): prothrombin [K01313; EC 3.4.21.5]
F2R (100400356): proteinase-activated receptor 1 [K03914]
INS (100393089): insulin [K04526]
EGF (100388651): pro-epidermal growth factor isoform X1 [K04357]
FGF1 (100392014): fibroblast growth factor 1 isoform X1 [K18496]
FGF2 (118152209): fibroblast growth factor 2 isoform X1 [K18497]
LOC100398595 (100398595): fibroblast growth factor 6-like [K04358]
FGF7 (100405886): fibroblast growth factor 7 [K04358]
FGF4 (100409540): fibroblast growth factor 4 [K04358]
FGF17 (100401797): fibroblast growth factor 17 isoform X1 [K04358]
FGF3 (100410253): fibroblast growth factor 3 [K04358]
FGF20 (100385862): fibroblast growth factor 20 [K04358]
FGF5 (100386978): fibroblast growth factor 5 isoform X1 [K04358]
FGF18 (100402660): fibroblast growth factor 18 isoform X2 [K04358]
FGF10 (100387695): fibroblast growth factor 10 [K04358]
FGF22 (100414371): fibroblast growth factor 22 isoform X3 [K04358]
FGF9 (100392792): fibroblast growth factor 9 [K04358]
FGF6 (100390531): fibroblast growth factor 6 [K04358]
FGF16 (100388550): fibroblast growth factor 16 [K04358]
FGF19 (128929061): fibroblast growth factor 19 [K22603]
FGF21 (100389889): fibroblast growth factor 21 [K22429]
FGF23 (100392707): fibroblast growth factor 23 [K22428]
PDGFA (100412906): platelet-derived growth factor subunit A isoform X4 [K04359]
PDGFB (100388628): platelet-derived growth factor subunit B isoform X1 [K17386]
PDGFC (100393010): platelet-derived growth factor C isoform X1 [K05450]
PDGFD (100398033): platelet-derived growth factor D isoform X1 [K05450]
INSRR (100412557): insulin receptor-related protein [K05086; EC 2.7.10.1]
EGFR (100412158): epidermal growth factor receptor isoform X1 [K04361; EC 2.7.10.1]
FGFR1 (100390192): fibroblast growth factor receptor 1 isoform X5 [K04362; EC 2.7.10.1]
FGFR2 (100393573): fibroblast growth factor receptor 2 isoform X3 [K05093; EC 2.7.10.1]
FGFR3 (100409938): fibroblast growth factor receptor 3 isoform X1 [K05094; EC 2.7.10.1]
FGFR4 (100414348): fibroblast growth factor receptor 4 isoform X1 [K05095; EC 2.7.10.1]
PDGFRA (100412331): platelet-derived growth factor receptor alpha precursor [K04363; EC 2.7.10.1]
PDGFRB (100389852): platelet-derived growth factor receptor beta [K05089; EC 2.7.10.1]
FN1 (100405983): fibronectin isoform X2 [K05717]
ITGA1 (100404358): integrin alpha-1 isoform X1 [K06480]
ITGA2 (100403636): integrin alpha-2 isoform X1 [K06481]
ITGA2B (100408748): integrin alpha-IIb [K06476]
ITGA3 (100386753): integrin alpha-3 isoform X1 [K06482]
ITGA4 (100389291): integrin alpha-4 isoform X1 [K06483]
ITGA5 (100386674): integrin alpha-5 [K06484]
ITGA6 (100403557): integrin alpha-6 isoform X7 [K06485]
ITGA7 (100401654): integrin alpha-7 isoform X3 [K06583]
ITGA8 (100404891): integrin alpha-8 [K06584]
ITGA9 (100399269): integrin alpha-9 isoform X1 [K06585]
ITGA10 (100400720): integrin alpha-10 isoform X1 [K06586]
ITGA11 (100397792): integrin alpha-11 [K06587]
ITGAV (100389906): integrin alpha-V [K06487]
ITGAL (100390790): integrin alpha-L isoform X1 [K05718]
ITGAM (100389341): integrin alpha-M isoform X1 [K06461]
ITGAX (100396593): integrin alpha-X precursor [K06462]
ITGAD (100396949): LOW QUALITY PROTEIN: integrin alpha-D [K06594]
ITGB1 (100394145): integrin beta-1 isoform X1 [K05719]
ITGB2 (100402685): integrin beta-2 isoform X2 [K06464]
ITGB3 (100386042): integrin beta-3 isoform X1 [K06493]
ITGB4 (100398837): integrin beta-4 isoform X1 [K06525]
ITGB5 (100395279): integrin beta-5 isoform X1 [K06588]
ITGB6 (100401625): integrin beta-6 isoform X4 [K06589]
ITGB7 (100402863): integrin beta-7 isoform X1 [K06590]
ITGB8 (100401019): integrin beta-8 isoform X1 [K06591]
KNG1 (100405422): kininogen-1 [K03898]
BDKRB1 (100407472): B1 bradykinin receptor [K03915]
BDKRB2 (100399591): B2 bradykinin receptor [K03916]
CHRM1 (100401418): muscarinic acetylcholine receptor M1 [K04129]
CHRM2 (100411083): muscarinic acetylcholine receptor M2 isoform X2 [K04130]
CHRM3 (100408980): muscarinic acetylcholine receptor M3 [K04131]
CHRM4 (100385016): muscarinic acetylcholine receptor M4 [K04132]
CHRM5 (100404308): muscarinic acetylcholine receptor M5 [K04133]
C5 (100389486): complement C5 [K03994]
C6 (100408852): complement component C6 isoform X1 [K03995]
C7 (100385053): complement component C7 [K03996]
C8A (100396921): complement component C8 alpha chain [K03997]
C8B (100397653): complement component C8 beta chain [K03998]
C8G (100393717): complement component C8 gamma chain isoform X1 [K03999]
C9 (100387920): complement component C9 [K04000]
GNA12 (100387912): guanine nucleotide-binding protein subunit alpha-12 [K04346]
GNA13 (100394016): guanine nucleotide-binding protein subunit alpha-13 isoform X1 [K04639]
GNG14 (100396640): LOW QUALITY PROTEIN: putative guanine nucleotide-binding protein G(I)/G(S)/G(O) subunit gamma-14 [K04347]
GNG12 (100394978): guanine nucleotide-binding protein G(I)/G(S)/G(O) subunit gamma-12 [K04347]
FGD1 (100407066): FYVE, RhoGEF and PH domain-containing protein 1 isoform X1 [K05720]
FGD3 (100409666): FYVE, RhoGEF and PH domain-containing protein 3 isoform X3 [K05722]
PTK2 (100395283): focal adhesion kinase 1 isoform X9 [K05725; EC 2.7.10.2]
BCAR1 (100391559): breast cancer anti-estrogen resistance protein 1 isoform X7 [K05726]
CRKL (100390206): crk-like protein [K04438]
CRK (100399916): adapter molecule crk isoform X1 [K04438]
DOCK1 (100411936): dedicator of cytokinesis protein 1 isoform X1 [K13708]
SRC (100386165): proto-oncogene tyrosine-protein kinase Src isoform X1 [K05704; EC 2.7.10.2]
SOS1 (100414931): son of sevenless homolog 1 isoform X1 [K03099]
SOS2 (100410124): son of sevenless homolog 2 isoform X1 [K03099]
HRAS (100406017): GTPase HRas [K02833]
KRAS (118144179): GTPase KRas isoform X2 [K07827]
NRAS (100414782): GTPase NRas isoform X2 [K07828]
108591807: GTPase NRas-like [K07828]
RRAS (100413772): ras-related protein R-Ras [K07829]
RRAS2 (100401286): ras-related protein R-Ras2 isoform X2 [K07830]
100386626: Ras-related protein R-Ras2 [K07830]
100400537: Ras-related protein R-Ras2 [K07830]
128931276: Ras-related protein R-Ras2 [K07830]
MRAS (100390332): ras-related protein M-Ras isoform X2 [K07831]
ARHGEF6 (100390616): rho guanine nucleotide exchange factor 6 isoform X5 [K05729]
PIK3CA (100403494): phosphatidylinositol 4,5-bisphosphate 3-kinase catalytic subunit alpha isoform [K00922; EC 2.7.1.153]
PIK3CB (100391655): phosphatidylinositol 4,5-bisphosphate 3-kinase catalytic subunit beta isoform isoform X2 [K00922; EC 2.7.1.153]
PIK3CD (100398849): phosphatidylinositol 4,5-bisphosphate 3-kinase catalytic subunit delta isoform isoform X1 [K00922; EC 2.7.1.153]
PIK3R2 (100406689): phosphatidylinositol 3-kinase regulatory subunit beta [K02649]
PIK3R1 (100392639): phosphatidylinositol 3-kinase regulatory subunit alpha isoform X2 [K02649]
PIK3R3 (100414659): phosphatidylinositol 3-kinase regulatory subunit gamma isoform X2 [K02649]
VAV2 (100406408): guanine nucleotide exchange factor VAV2 isoform X1 [K05730]
VAV1 (100388432): proto-oncogene vav [K05730]
VAV3 (100390165): guanine nucleotide exchange factor VAV3 isoform X4 [K05730]
TIAM1 (100390844): rho guanine nucleotide exchange factor TIAM1 isoform X1 [K05731]
ARAF (100387961): serine/threonine-protein kinase A-Raf isoform X1 [K08845; EC 2.7.11.1]
BRAF (100403091): serine/threonine-protein kinase B-raf isoform X2 [K04365; EC 2.7.11.1]
RAF1 (100415300): RAF proto-oncogene serine/threonine-protein kinase isoform X1 [K04366; EC 2.7.11.1]
MOS (100391648): proto-oncogene serine/threonine-protein kinase mos [K04367; EC 2.7.11.1]
MAP2K1 (100387394): dual specificity mitogen-activated protein kinase kinase 1 isoform X1 [K04368; EC 2.7.12.2]
MAP2K2 (100393991): dual specificity mitogen-activated protein kinase kinase 2 [K04369; EC 2.7.12.2]
MAPK1 (100400700): mitogen-activated protein kinase 1 [K04371; EC 2.7.11.24]
MAPK3 (100404815): mitogen-activated protein kinase 3 [K04371; EC 2.7.11.24]
AKT1 (100404447): RAC-alpha serine/threonine-protein kinase isoform X1 [K04456; EC 2.7.11.1]
AKT3 (100399039): RAC-gamma serine/threonine-protein kinase isoform X6 [K04456; EC 2.7.11.1]
AKT2 (100388080): RAC-beta serine/threonine-protein kinase isoform X1 [K04456; EC 2.7.11.1]
RGCC (100386179): regulator of cell cycle RGCC [K26108]
ARHGEF1 (100409602): LOW QUALITY PROTEIN: rho guanine nucleotide exchange factor 1 [K12330]
ARHGEF12 (100411450): rho guanine nucleotide exchange factor 12 isoform X1 [K07532]
ARHGAP35 (100385925): rho GTPase-activating protein 35 [K05732]
RHOA (100393236): transforming protein RhoA [K04513]
100404129: transforming protein RhoA-like [K04513]
RAC1 (100404109): ras-related C3 botulinum toxin substrate 1 isoform X1 [K04392]
100895294: LOW QUALITY PROTEIN: ras-related C3 botulinum toxin substrate 1-like [K04392]
RAC2 (100395636): ras-related C3 botulinum toxin substrate 2 [K07860]
RAC3 (100400756): ras-related C3 botulinum toxin substrate 3 isoform X1 [K07861]
CDC42 (100404291): cell division control protein 42 homolog isoform X1 [K04393]
PAK1 (100392970): serine/threonine-protein kinase PAK 1 [K04409; EC 2.7.11.1]
PAK2 (100405552): serine/threonine-protein kinase PAK 2 [K04410; EC 2.7.11.1]
PAK3 (100413676): serine/threonine-protein kinase PAK 3 isoform X4 [K05733; EC 2.7.11.1]
PAK4 (100394713): serine/threonine-protein kinase PAK 4 isoform X1 [K05734; EC 2.7.11.1]
PAK5 (100411048): serine/threonine-protein kinase PAK 5 [K05736; EC 2.7.11.1]
PAK6 (100387874): serine/threonine-protein kinase PAK 6 [K05735; EC 2.7.11.1]
ARHGEF7 (100402642): rho guanine nucleotide exchange factor 7 isoform X6 [K13710]
GIT1 (100395932): ARF GTPase-activating protein GIT1 isoform X2 [K05737]
ROCK1 (100394652): rho-associated protein kinase 1 isoform X1 [K04514; EC 2.7.11.39]
ROCK2 (100408337): rho-associated protein kinase 2 isoform X1 [K17388; EC 2.7.11.39]
MYLK4 (100392656): myosin light chain kinase family member 4 isoform X1 [K00907; EC 2.7.11.18]
MYLK2 (100391801): myosin light chain kinase 2, skeletal/cardiac muscle [K00907; EC 2.7.11.18]
MYLK3 (100392653): myosin light chain kinase 3 isoform X1 [K00907; EC 2.7.11.18]
MYLK (100409440): myosin light chain kinase, smooth muscle isoform X3 [K00907; EC 2.7.11.18]
100410496: serine/threonine-protein phosphatase PP1-gamma catalytic subunit-like [K06269; EC 3.1.3.16]
PPP1CA (100396453): serine/threonine-protein phosphatase PP1-alpha catalytic subunit [K06269; EC 3.1.3.16]
PPP1CB (100394435): serine/threonine-protein phosphatase PP1-beta catalytic subunit isoform X1 [K06269; EC 3.1.3.16]
100391612: serine/threonine-protein phosphatase PP1-gamma catalytic subunit-like [K06269; EC 3.1.3.16]
PPP1CC (100402258): serine/threonine-protein phosphatase PP1-gamma catalytic subunit [K06269; EC 3.1.3.16]
PPP1R12A (100393191): protein phosphatase 1 regulatory subunit 12A isoform X2 [K06270]
PPP1R12B (100404247): protein phosphatase 1 regulatory subunit 12B isoform X6 [K12329]
PPP1R12C (100407435): protein phosphatase 1 regulatory subunit 12C isoform X1 [K17457]
MYL2 (100408790): myosin regulatory light chain 2, ventricular/cardiac muscle isoform [K10351]
MYL5 (100390114): myosin light chain 5 isoform X1 [K12753]
MYL7 (100409034): myosin regulatory light chain 2, atrial isoform [K12754]
MYL9 (100409239): myosin regulatory light polypeptide 9 [K12755]
100402498: myosin regulatory light chain 9 [K12755]
MYL10 (100389000): myosin regulatory light chain 10 isoform X1 [K12756]
LOC100410505 (100410505): myosin regulatory light chain 12 [K12757]
MYL12B (100409903): myosin regulatory light chain 12 [K12757]
MYL11 (100389704): myosin regulatory light chain 11 [K12758]
MYH9 (100387432): myosin-9 isoform X1 [K10352]
MYH11 (100392841): myosin-11 isoform X3 [K10352]
MYH14 (100394587): myosin-14 isoform X1 [K10352]
MYH10 (100408747): myosin-10 isoform X3 [K10352]
DIAPH1 (100386129): protein diaphanous homolog 1 [K05740]
DIAPH2 (100395091): protein diaphanous homolog 2 isoform X1 [K05741]
SLC9A1 (100388466): sodium/hydrogen exchanger 1 [K05742]
PIP5K1C (100397115): phosphatidylinositol 4-phosphate 5-kinase type-1 gamma isoform X1 [K00889; EC 2.7.1.68]
PIP5K1B (100398292): phosphatidylinositol 4-phosphate 5-kinase type-1 beta isoform X1 [K00889; EC 2.7.1.68]
PIP5K1A (100398080): phosphatidylinositol 4-phosphate 5-kinase type-1 alpha isoform X6 [K00889; EC 2.7.1.68]
PIP4K2B (100413425): phosphatidylinositol 5-phosphate 4-kinase type-2 beta isoform X1 [K00920; EC 2.7.1.149]
PIP4K2A (100386767): phosphatidylinositol 5-phosphate 4-kinase type-2 alpha isoform X1 [K00920; EC 2.7.1.149]
PIP4K2C (100386434): phosphatidylinositol 5-phosphate 4-kinase type-2 gamma isoform X1 [K00920; EC 2.7.1.149]
PIKFYVE (100415724): 1-phosphatidylinositol 3-phosphate 5-kinase isoform X6 [K00921; EC 2.7.1.150]
LIMK1 (100395466): LIM domain kinase 1 isoform X1 [K05743; EC 2.7.11.1]
LIMK2 (100396965): LIM domain kinase 2 isoform X2 [K05744; EC 2.7.11.1]
DIAPH3 (100411113): protein diaphanous homolog 3 isoform X1 [K05745]
BAIAP2 (100413911): brain-specific angiogenesis inhibitor 1-associated protein 2 isoform X1 [K05627]
ENAH (100410899): protein enabled homolog isoform X1 [K05746]
WASL (100411440): actin nucleation-promoting factor WASL [K23612]
WASF2 (100391469): actin-binding protein WASF2 [K05748]
CYFIP2 (100388277): cytoplasmic FMR1-interacting protein 2 isoform X1 [K05749]
CYFIP1 (100411412): LOW QUALITY PROTEIN: cytoplasmic FMR1-interacting protein 1 [K05749]
NCKAP1 (100386182): nck-associated protein 1 isoform X1 [K05750]
NCKAP1L (100388000): nck-associated protein 1-like isoform X1 [K05750]
ABI2 (100405981): abl interactor 2 isoform X7 [K05751]
BRK1 (100403256): protein BRICK1 [K05752]
100407108: protein BRICK1-like [K05752]
WASF1 (100403045): actin-binding protein WASF1 isoform X1 [K05753]
ACTR2 (100392731): actin-related protein 2 isoform X1 [K17260]
ACTR3 (100396552): actin-related protein 3 isoform X1 [K18584]
ACTR3B (100400303): actin-related protein 3B isoform X1 [K18584]
ARPC1B (100410640): actin-related protein 2/3 complex subunit 1B [K05757]
ARPC1A (100391527): actin-related protein 2/3 complex subunit 1A isoform X1 [K05757]
100402441: actin-related protein 2/3 complex subunit 1A-like [K05757]
128932462: actin-related protein 2/3 complex subunit 1B-like [K05757]
ARPC2 (100386903): actin-related protein 2/3 complex subunit 2 isoform X1 [K05758]
100398433: actin-related protein 2/3 complex subunit 3 [K05756]
ARPC3 (100399830): actin-related protein 2/3 complex subunit 3 isoform X1 [K05756]
100399283: actin-related protein 2/3 complex subunit 3-like [K05756]
100406997: actin-related protein 2/3 complex subunit 3-like [K05756]
100409219: actin-related protein 2/3 complex subunit 3-like [K05756]
128929325: actin-related protein 2/3 complex subunit 3-like [K05756]
ARPC4 (100894431): actin-related protein 2/3 complex subunit 4 isoform X1 [K05755]
ARPC5L (100387679): actin-related protein 2/3 complex subunit 5-like protein [K05754]
ARPC5 (100398201): actin-related protein 2/3 complex subunit 5 [K05754]
100398645: actin, cytoplasmic 2-like [K05692]
100404409: actin, cytoplasmic 1-like [K05692]
100406907: actin, cytoplasmic 2-like [K05692]
100410882: actin, cytoplasmic 2-like [K05692]
100412618: actin, cytoplasmic 1 [K05692]
ACTG1 (100409006): actin, cytoplasmic 2 [K05692]
100388094: actin, cytoplasmic 2 [K05692]
ACTB (100406296): actin, cytoplasmic 1 [K05692]
100401391: actin, cytoplasmic 2-like [K05692]
118150586: actin, cytoplasmic 2-like [K05692]
PFN4 (100386114): profilin-4 [K05759]
PFN3 (100413264): profilin-3 [K05759]
PFN2 (100404606): profilin-2 isoform X1 [K05759]
PFN1 (100395089): profilin-1 [K05759]
PXN (103795442): paxillin isoform X1 [K05760]
EZR (100404022): ezrin isoform X2 [K08007]
KIAA1586 (100415118): LOW QUALITY PROTEIN: ezrin [K08007]
RDX (100405284): radixin isoform X1 [K05762]
MSN (100397751): moesin isoform X1 [K05763]
TMSB4X (100399195): thymosin beta-4 [K05764]
100410377: thymosin beta-4-like [K05764]
LOC103794171 (103794171): thymosin beta-4 [K05764]
LOC100392150 (100392150): thymosin beta-4-like [K05764]
LOC100399497 (100399497): thymosin beta-4 [K05764]
103787614: thymosin beta-4-like [K05764]
LOC103787919 (103787919): thymosin beta-4-like [K05764]
LOC103788967 (103788967): thymosin beta-4-like [K05764]
LOC118153797 (118153797): thymosin beta-4-like [K05764]
CFL2 (100397668): cofilin-2 isoform X1 [K05765]
CFL1 (103796391): cofilin-1 isoform X1 [K05765]
SSH3 (100404317): protein phosphatase Slingshot homolog 3 isoform X1 [K05766; EC 3.1.3.16, 3.1.3.48]
SSH1 (100414066): protein phosphatase Slingshot homolog 1 isoform X1 [K05766; EC 3.1.3.16, 3.1.3.48]
SSH2 (100394842): protein phosphatase Slingshot homolog 2 isoform X3 [K05766; EC 3.1.3.16, 3.1.3.48]
VCL (100410985): vinculin isoform X2 [K05700]
IQGAP1 (100398711): ras GTPase-activating-like protein IQGAP1 isoform X1 [K16848]
IQGAP3 (100407513): ras GTPase-activating-like protein IQGAP3 isoform X1 [K05767]
IQGAP2 (100400958): ras GTPase-activating-like protein IQGAP2 isoform X2 [K05767]
GSN (100401564): gelsolin isoform X1 [K05768]
SCIN (100398485): scinderin [K05768]
100410236: gelsolin-like [K05768]
ACTN4 (100392168): alpha-actinin-4 isoform X2 [K05699]
ACTN1 (100406377): alpha-actinin-1 isoform X1 [K05699]
APC2 (100397972): adenomatous polyposis coli protein 2 isoform X2 [K02085]
APC (100385653): adenomatous polyposis coli protein isoform X1 [K02085]
ARHGEF4 (100392066): rho guanine nucleotide exchange factor 4 isoform X1 [K05769]
SPATA13 (100394959): spermatogenesis-associated protein 13 isoform X6 [K05769]

## Compounds on the reference map, across all species
1-Acyl-sn-glycerol 3-phosphate; Acetylcholine; 1-Phosphatidyl-D-myo-inositol 4,5-bisphosphate; Phosphatidylinositol-3,4,5-trisphosphate; 1-Phosphatidyl-1D-myo-inositol 3,4-bisphosphate

## Related pathways
MAPK signaling pathway; Focal adhesion; Adherens junction
